A KEGG organism pathway
Organism: Roseobacter litoralis (Prokaryotes > Bacteria > Alphaproteobacteria > Roseobacter)
Projected from a reference pathway through KEGG orthologs, so not all of it need apply to this organism.

[Reaction sequence 1]
(1) Pyruvate + Thiamin diphosphate => 2-(alpha-Hydroxyethyl)thiamine diphosphate. Pyruvate + Thiamin diphosphate <=> 2-(alpha-Hydroxyethyl)thiamine diphosphate + CO2 (R00014, EC 1.2.4.1). Catalysed by pyruvate dehydrogenase E1 component subunit alpha: pdhA (RLO149_c014200); pyruvate dehydrogenase E1 component subunit beta: pdhB (RLO149_c014190); pyruvate dehydrogenase E1 component: RLO149_c032410.
(2) 2-(alpha-Hydroxyethyl)thiamine diphosphate + Enzyme N6-(lipoyl)lysine <=> [Dihydrolipoyllysine-residue acetyltransferase] S-acetyldihydrolipoyllysine + Thiamin diphosphate (R03270, EC 1.2.4.1). Catalysed by pyruvate dehydrogenase E1 component subunit alpha: pdhA; pyruvate dehydrogenase E1 component subunit beta: pdhB; pyruvate dehydrogenase E1 component: RLO149_c032410.
(3) [Dihydrolipoyllysine-residue acetyltransferase] S-acetyldihydrolipoyllysine <=> Acetyl-CoA + Enzyme N6-(dihydrolipoyl)lysine. Acetyl-CoA + Enzyme N6-(dihydrolipoyl)lysine <=> CoA + [Dihydrolipoyllysine-residue acetyltransferase] S-acetyldihydrolipoyllysine (R02569, EC 2.3.1.12). Catalysed by pyruvate dehydrogenase E2 component (dihydrolipoyllysine-residue acetyltransferase): pdhC (RLO149_c014180).
* Alternative to steps 1-3: Pyruvate => Acetyl-CoA. Pyruvate + CoA + NAD+ <=> Acetyl-CoA + CO2 + NADH + H+ (R00209, EC 1.2.1.104). Catalysed by pyruvate dehydrogenase E1 component subunit alpha: pdhA; pyruvate dehydrogenase E1 component subunit beta: pdhB; pyruvate dehydrogenase E1 component: RLO149_c032410; dihydrolipoyl dehydrogenase: RLO149_c007920, lpd1 (RLO149_c014350), lpd2 (RLO149_c031040); pyruvate dehydrogenase E2 component (dihydrolipoyllysine-residue acetyltransferase): pdhC.
(4) Enzyme N6-(dihydrolipoyl)lysine <=> Enzyme N6-(lipoyl)lysine. Enzyme N6-(dihydrolipoyl)lysine + NAD+ <=> Enzyme N6-(lipoyl)lysine + NADH + H+ (R07618, EC 1.8.1.4). Catalysed by dihydrolipoyl dehydrogenase: RLO149_c007920, lpd1, lpd2.

[Reaction sequence 2]
(1) Acetyl-CoA <=> Acetyl phosphate. Acetyl-CoA + Orthophosphate <=> CoA + Acetyl phosphate (R00230, EC 2.3.1.8). Catalysed by phosphate acetyltransferase: pta2 (RLO149_c001850), pta (RLO149_c007880).
(2) Acetyl phosphate <=> Acetate. ATP + Acetate <=> ADP + Acetyl phosphate (R00315, EC 2.7.2.1). Catalysed by acetate kinase: ackA (RLO149_c006140).

[Reaction sequence 3]
(1) (S)-Malate <=> Pyruvate + CO2. (S)-Malate + NADP+ <=> Pyruvate + CO2 + NADPH + H+ (R00216, EC 1.1.1.40). Catalysed by malate dehydrogenase (oxaloacetate-decarboxylating)(NADP+): dme (RLO149_c004540), maeB (RLO149_c041790).
(2) Pyruvate <=> Phosphoenolpyruvate. ATP + Pyruvate + Orthophosphate <=> AMP + Phosphoenolpyruvate + Diphosphate (R00206, EC 2.7.9.1). Catalysed by pyruvate, orthophosphate dikinase: ppdK (RLO149_c010430).

[Further reactions]
* Oxaloacetate <=> (S)-Malate. (S)-Malate + NAD+ <=> Oxaloacetate + NADH + H+ (R00342, EC 1.1.1.37). Catalysed by malate dehydrogenase: mdh (RLO149_c030910).
* Phosphoenolpyruvate => Pyruvate. ATP + Pyruvate <=> ADP + Phosphoenolpyruvate (R00200, EC 2.7.1.40). Catalysed by pyruvate kinase: pykF (RLO149_c002130).
* Acetate <=> Acetyl adenylate. ATP + Acetate <=> Diphosphate + Acetyl adenylate (R00316, EC 6.2.1.1). Catalysed by acetyl-CoA synthetase: acsA1 (RLO149_c003120), acsA2 (RLO149_c021660).
* Acetyl adenylate <=> Acetyl-CoA. Acetyl adenylate + CoA <=> AMP + Acetyl-CoA (R00236, EC 6.2.1.1). Catalysed by acetyl-CoA synthetase: acsA1, acsA2.
* Acetyl-CoA => Acetoacetyl-CoA. 2 Acetyl-CoA <=> CoA + Acetoacetyl-CoA (R00238, EC 2.3.1.9). Catalysed by acetyl-CoA C-acetyltransferase: fadA (RLO149_c004660), phbA1 (RLO149_c027520), thlA (RLO149_c039150), phbA2 (RLO149_c044530).
* Acetyl-CoA => (S)-Malate. (S)-Malate + CoA <=> Acetyl-CoA + H2O + Glyoxylate (R00472, EC 2.3.3.9). Catalysed by malate synthase: glcB (RLO149_c025420).
* Pyruvate => Oxaloacetate. ATP + Pyruvate + HCO3- <=> ADP + Orthophosphate + Oxaloacetate (R00344, EC 6.4.1.1). Catalysed by pyruvate carboxylase: pyc (RLO149_c025870).
* Acetyl-CoA => Malonyl-CoA. ATP + Acetyl-CoA + HCO3- <=> ADP + Orthophosphate + Malonyl-CoA (R00742, EC 6.4.1.2). Catalysed by acetyl-CoA carboxylase, biotin carboxylase subunit: accC1 (RLO149_c015900); acetyl-CoA carboxylase carboxyl transferase subunit alpha: accA (RLO149_c002040); acetyl-CoA carboxylase carboxyl transferase subunit beta: accD (RLO149_c042570); acetyl-CoA carboxylase biotin carboxyl carrier protein: RLO149_c015910.
* Acetyl-CoA <=> Acetate. Acetyl-CoA + Propanoate <=> Acetate + Propanoyl-CoA (R00928, EC 2.8.3.1). Catalysed by propionate CoA-transferase: pct (RLO149_c008140), RLO149_c040960.
* Acetyl-CoA => alpha-Isopropylmalate. alpha-Isopropylmalate + CoA <=> Acetyl-CoA + 3-Methyl-2-oxobutanoic acid + H2O (R01213, EC 2.3.3.13). Catalysed by 2-isopropylmalate synthase: RLO149_c024080, leuA (RLO149_c035690).
* Pyruvate <=> (R)-Lactate. (R)-Lactate + Quinone <=> Pyruvate + Hydroquinone (R11591, EC 1.1.5.12). Catalysed by D-lactate dehydrogenase (quinone): dld (RLO149_p940480).
* (R)-Lactate => Pyruvate. (R)-Lactate + 2 Ferricytochrome c <=> Pyruvate + 2 Ferrocytochrome c + 2 H+ (R00197, EC 1.1.2.4). Catalysed by D-lactate dehydrogenase (cytochrome): RLO149_c027930.
* (R)-Lactate <=> Pyruvate. (R)-Lactate + NAD+ <=> Pyruvate + NADH + H+ (R00704, EC 1.1.1.28). Catalysed by D-lactate dehydrogenase (quinone): dld.
* Oxaloacetate <=> Phosphoenolpyruvate. ATP + Oxaloacetate <=> ADP + Phosphoenolpyruvate + CO2 (R00341, EC 4.1.1.49). Catalysed by phosphoenolpyruvate carboxykinase (ATP): pckA (RLO149_c034090).
* Phosphoenolpyruvate => Pyruvate. Nucleoside triphosphate + Pyruvate <=> NDP + Phosphoenolpyruvate (R02320, EC 2.7.1.40). Catalysed by pyruvate kinase: pykF.
* (S)-Malate <=> Fumarate. (S)-Malate <=> Fumarate + H2O (R01082, EC 4.2.1.2). Catalysed by fumarate hydratase, class II: fumC (RLO149_c022460).
* (S)-Lactate => Pyruvate. (S)-Lactate + 2 Ferricytochrome c <=> Pyruvate + 2 Ferrocytochrome c + 2 H+ (R00196, EC 1.1.2.3). Catalysed by L-lactate dehydrogenase (cytochrome): lldD1 (RLO149_c005340), lldD2 (RLO149_c025860).
* Acetaldehyde <=> Acetate. Acetaldehyde + NAD+ + H2O <=> Acetate + NADH + H+ (R00710, EC 1.2.1.3). Catalysed by aldehyde dehydrogenase (NAD+): RLO149_c039070, RLO149_c038790.
* Ethanol <=> Acetaldehyde. Ethanol + NAD+ <=> Acetaldehyde + NADH + H+ (R00754, EC 1.1.1.1). Catalysed by S-(hydroxymethyl)glutathione dehydrogenase / alcohol dehydrogenase: flhA2 (RLO149_c037730), flhA1 (RLO149_c006390), RLO149_c004970.
* (R)-S-Lactoylglutathione => (R)-Lactate. (R)-S-Lactoylglutathione + H2O <=> Glutathione + (R)-Lactate (R01736, EC 3.1.2.6). Catalysed by hydroxyacylglutathione hydrolase: gloB (RLO149_c027390).
* (R)-Lactaldehyde <=> Methylglyoxal. (R)-Lactaldehyde + NAD+ <=> Methylglyoxal + NADH + H+ (R02527, EC 1.1.1.79). Catalysed by glyoxylate/hydroxypyruvate reductase: RLO149_c035760.
* (R)-S-Lactoylglutathione <=> Methylglyoxal. (R)-S-Lactoylglutathione <=> Glutathione + Methylglyoxal (R02530, EC 4.4.1.5). Catalysed by lactoylglutathione lyase: RLO149_c009680, RLO149_c013260.

The pathway described above: Pyruvate metabolism - Roseobacter litoralis
KEGG pathway rli00620
Class: Metabolism > Carbohydrate metabolism

[Modules complete in this genome]
* Phosphate acetyltransferase-acetate kinase pathway, acetyl-CoA => acetate (M00579)
* Pyruvate oxidation, pyruvate => acetyl-CoA (M00307)
* CAM (Crassulacean acid metabolism), light (M00169)
